Cytoskeleton organisation
Anthoceros agrestis, MapMan bin assignment (PLAZA 5.0)

Identifier: 20
Child terms with annotated genes: Cytoskeleton organisation > microtubular network (62); Cytoskeleton organisation > microfilament network (27); Cytoskeleton organisation > actin and tubulin folding (23); Cytoskeleton organisation > nuclear dynamics (6); Cytoskeleton organisation > plastid movement (3); Cytoskeleton organisation > cytoskeleton-plasma membrane-cell wall interface (3); Cytoskeleton organisation > endoplasmic reticulum-cytoskeleton-plasma membrane interface (3)

Cytoskeleton organisation > microtubular network (62):
AagrBONN_evm.TU.Sc2ySwM_117.2559 AagrBONN_evm.TU.Sc2ySwM_117.2590 AagrBONN_evm.TU.Sc2ySwM_117.2769 AagrBONN_evm.TU.Sc2ySwM_117.3832 AagrBONN_evm.TU.Sc2ySwM_117.410 AagrBONN_evm.TU.Sc2ySwM_117.524 AagrBONN_evm.TU.Sc2ySwM_117.525 AagrBONN_evm.TU.Sc2ySwM_117.620 AagrBONN_evm.TU.Sc2ySwM_117.643 AagrBONN_evm.TU.Sc2ySwM_117.901 AagrBONN_evm.TU.Sc2ySwM_228.1091 AagrBONN_evm.TU.Sc2ySwM_228.1094 AagrBONN_evm.TU.Sc2ySwM_228.1839 AagrBONN_evm.TU.Sc2ySwM_228.2124 AagrBONN_evm.TU.Sc2ySwM_228.2225 AagrBONN_evm.TU.Sc2ySwM_228.2477 AagrBONN_evm.TU.Sc2ySwM_228.3512 AagrBONN_evm.TU.Sc2ySwM_228.3514 AagrBONN_evm.TU.Sc2ySwM_228.375 AagrBONN_evm.TU.Sc2ySwM_228.3888 AagrBONN_evm.TU.Sc2ySwM_228.3904 AagrBONN_evm.TU.Sc2ySwM_228.4133 AagrBONN_evm.TU.Sc2ySwM_228.4247 AagrBONN_evm.TU.Sc2ySwM_228.4355 AagrBONN_evm.TU.Sc2ySwM_228.437
AagrBONN_evm.TU.Sc2ySwM_228.4409 AagrBONN_evm.TU.Sc2ySwM_228.751 AagrBONN_evm.TU.Sc2ySwM_340.447 AagrBONN_evm.TU.Sc2ySwM_344.1349 AagrBONN_evm.TU.Sc2ySwM_344.1887 AagrBONN_evm.TU.Sc2ySwM_344.2102 AagrBONN_evm.TU.Sc2ySwM_344.252 AagrBONN_evm.TU.Sc2ySwM_344.298 AagrBONN_evm.TU.Sc2ySwM_344.3357 AagrBONN_evm.TU.Sc2ySwM_344.3365 AagrBONN_evm.TU.Sc2ySwM_344.3383 AagrBONN_evm.TU.Sc2ySwM_344.3384 AagrBONN_evm.TU.Sc2ySwM_344.3765 AagrBONN_evm.TU.Sc2ySwM_344.3827 AagrBONN_evm.TU.Sc2ySwM_344.4107 AagrBONN_evm.TU.Sc2ySwM_344.4992 AagrBONN_evm.TU.Sc2ySwM_344.5041 AagrBONN_evm.TU.Sc2ySwM_344.5138 AagrBONN_evm.TU.Sc2ySwM_344.5243 AagrBONN_evm.TU.Sc2ySwM_344.891 AagrBONN_evm.TU.Sc2ySwM_362.1564 AagrBONN_evm.TU.Sc2ySwM_362.1682 AagrBONN_evm.TU.Sc2ySwM_362.2504 AagrBONN_evm.TU.Sc2ySwM_362.2666 AagrBONN_evm.TU.Sc2ySwM_362.572
AagrBONN_evm.TU.Sc2ySwM_362.573 AagrBONN_evm.TU.Sc2ySwM_362.576 AagrBONN_evm.TU.Sc2ySwM_368.2169 AagrBONN_evm.TU.Sc2ySwM_368.2261 AagrBONN_evm.TU.Sc2ySwM_368.2524 AagrBONN_evm.TU.Sc2ySwM_368.2694 AagrBONN_evm.TU.Sc2ySwM_368.2734 AagrBONN_evm.TU.Sc2ySwM_368.3193 AagrBONN_evm.TU.Sc2ySwM_368.641 AagrBONN_evm.TU.Sc2ySwM_368.705 AagrBONN_evm.TU.Sc2ySwM_368.920 AagrBONN_evm.TU.Sc2ySwM_369.409

Cytoskeleton organisation > microfilament network (27):
AagrBONN_evm.TU.Sc2ySwM_344.2881, AagrBONN_evm.TU.Sc2ySwM_117.2178, AagrBONN_evm.TU.Sc2ySwM_340.166, AagrBONN_evm.TU.Sc2ySwM_228.2899, AagrBONN_evm.TU.Sc2ySwM_228.4670, AagrBONN_evm.TU.Sc2ySwM_362.1937, AagrBONN_evm.TU.Sc2ySwM_362.2129, AagrBONN_evm.TU.Sc2ySwM_228.2022, AagrBONN_evm.TU.Sc2ySwM_228.5073, AagrBONN_evm.TU.Sc2ySwM_344.529, AagrBONN_evm.TU.Sc2ySwM_344.4310, AagrBONN_evm.TU.Sc2ySwM_340.123, AagrBONN_evm.TU.Sc2ySwM_344.3125, AagrBONN_evm.TU.Sc2ySwM_369.249, AagrBONN_evm.TU.Sc2ySwM_344.3817, AagrBONN_evm.TU.Sc2ySwM_228.2578, AagrBONN_evm.TU.Sc2ySwM_344.4016, AagrBONN_evm.TU.Sc2ySwM_117.938, AagrBONN_evm.TU.Sc2ySwM_117.1223, AagrBONN_evm.TU.Sc2ySwM_117.2056, AagrBONN_evm.TU.Sc2ySwM_344.2699, AagrBONN_evm.TU.Sc2ySwM_369.256, AagrBONN_evm.TU.Sc2ySwM_228.4378, AagrBONN_evm.TU.Sc2ySwM_344.5036, AagrBONN_evm.TU.Sc2ySwM_117.2182,
AagrBONN_evm.TU.Sc2ySwM_228.1656, AagrBONN_evm.TU.Sc2ySwM_344.2813

Cytoskeleton organisation > actin and tubulin folding (23):
AagrBONN_evm.TU.Sc2ySwM_117.1918, AagrBONN_evm.TU.Sc2ySwM_117.2607, AagrBONN_evm.TU.Sc2ySwM_117.3360, AagrBONN_evm.TU.Sc2ySwM_117.4013, AagrBONN_evm.TU.Sc2ySwM_228.3125, AagrBONN_evm.TU.Sc2ySwM_228.35, AagrBONN_evm.TU.Sc2ySwM_228.3583, AagrBONN_evm.TU.Sc2ySwM_228.4022, AagrBONN_evm.TU.Sc2ySwM_228.4763, AagrBONN_evm.TU.Sc2ySwM_228.5565, AagrBONN_evm.TU.Sc2ySwM_344.1360, AagrBONN_evm.TU.Sc2ySwM_344.164, AagrBONN_evm.TU.Sc2ySwM_344.2019, AagrBONN_evm.TU.Sc2ySwM_344.2433, AagrBONN_evm.TU.Sc2ySwM_344.248, AagrBONN_evm.TU.Sc2ySwM_344.4267, AagrBONN_evm.TU.Sc2ySwM_344.4436, AagrBONN_evm.TU.Sc2ySwM_344.5166, AagrBONN_evm.TU.Sc2ySwM_362.163, AagrBONN_evm.TU.Sc2ySwM_362.1895, AagrBONN_evm.TU.Sc2ySwM_368.563, AagrBONN_evm.TU.Sc2ySwM_369.398, AagrBONN_evm.TU.Sc2ySwM_369.478

Cytoskeleton organisation > nuclear dynamics (6):
AagrBONN_evm.TU.Sc2ySwM_117.2517 AagrBONN_evm.TU.Sc2ySwM_228.5167 AagrBONN_evm.TU.Sc2ySwM_228.5274 AagrBONN_evm.TU.Sc2ySwM_344.2065 AagrBONN_evm.TU.Sc2ySwM_344.551 AagrBONN_evm.TU.Sc2ySwM_362.243

Cytoskeleton organisation > plastid movement (3):
AagrBONN_evm.TU.Sc2ySwM_117.3713 AagrBONN_evm.TU.Sc2ySwM_228.4409 AagrBONN_evm.TU.Sc2ySwM_362.469

Cytoskeleton organisation > cytoskeleton-plasma membrane-cell wall interface (3):
AagrBONN_evm.TU.Sc2ySwM_228.1854, AagrBONN_evm.TU.Sc2ySwM_344.223, AagrBONN_evm.TU.Sc2ySwM_344.224

Cytoskeleton organisation > endoplasmic reticulum-cytoskeleton-plasma membrane interface (3):
AagrBONN_evm.TU.Sc2ySwM_117.3902, AagrBONN_evm.TU.Sc2ySwM_344.530, AagrBONN_evm.TU.Sc2ySwM_340.169
